Ubiquinone and other terpenoid-quinone biosynthesis in Mycobacterium ulcerans (strain Agy99)
Subsystem of Path2Models BMID000000141880, a genome-scale metabolic model of Mycobacterium ulcerans (strain Agy99). It holds 14 reactions and 16 genes.
The model assigns no subsystems; reactions are grouped by the KEGG pathway of their KEGG reaction, so a group may be only a fragment of its pathway. Arrows are two-way because the pipeline did not curate directions.

reaction | equation | compartment | EC | gene rule | PMID
4-(2-carboxyphenyl)-4-oxobutanoyl-CoA dehydratase (cyclizing) | H2O + 1,4-dihydroxy-2-naphthoyl-CoA(4-) <-> H(+) + 4-(2'-carboxyphenyl)-4-oxobutyryl-CoA | intracellular | 4.1.3.36 | MUL_0648 or MetaCyc_GCUY_833_MONOMER | -
O-Succinylbenzoate:CoA ligase (AMP-forming) | diphosphate(3-) + AMP + 4-(2'-carboxyphenyl)-4-oxobutyryl-CoA <-> CoA + 2-succinatobenzoate + ATP | intracellular | 6.2.1.26 | MUL_0641 or MetaCyc_GCUY_826_MONOMER | -
(1R,6R)-6-hydroxy-2-succinylcyclohexa-2,4-diene-1-carboxylate hydrolyase (2-succinylbenzoate-forming) | 2-succinatobenzoate + H2O <-> (1R,6R)-2-(3-carboxylatopropanoyl)-6-hydroxycyclohexa-2,4-diene-1-carboxylate | intracellular | 4.2.1.113 | MUL_0652 or MetaCyc_GCUY_837_MONOMER | -
2-succinyl-6-hydroxy-2,4-cyclohexadiene-1-carboxylate synthase | (1R,6R)-2-(3-carboxylatopropanoyl)-6-hydroxycyclohexa-2,4-diene-1-carboxylate + pyruvate <-> 2-succinyl-5-enolpyruvyl-6-hydroxy-3-cyclohexene-1-carboxylate | intracellular | 4.2.99.20 | - | -
2-succinyl-5-enolpyruvyl-6-hydroxy-3-cyclohexene-1-carboxylate synthase | H(+) + 2-oxoglutarate + isochorismate(2-) <-> CO(2) + 2-succinyl-5-enolpyruvyl-6-hydroxy-3-cyclohexene-1-carboxylate | intracellular | 2.2.1.9 | MUL_0654 or MetaCyc_GCUY_839_MONOMER | -
all-trans-polyprenyl diphosphate:1,4-dihydroxy-2-naphthoate polyprenyltransferase | 1,4-dihydroxy-2-naphthoate + all-trans-Octaprenyl diphosphate <-> diphosphate(3-) + CO(2) + 2-Demethylmenaquinone | intracellular | 2.5.1.74 | MUL_0633 | -
S-adenosyl-L-methione:demethylmenaquinone methyltransferase | H(+) + S-adenosyl-L-homocysteine + Menaquinone <-> S-adenosyl-L-methionine + 2-Demethylmenaquinone | intracellular | 2.1.1.163 | MUL_0660 | -
R06859 | H(+) + Phylloquinone + S-adenosyl-L-homocysteine <-> S-adenosyl-L-methionine + demethylphylloquinone | intracellular | 2.1.1.163 | MUL_0660 | -
R06858 | 1,4-dihydroxy-2-naphthoate + Phytyl diphosphate <-> diphosphate(3-) + CO(2) + demethylphylloquinone | intracellular | 2.5.1.- | MUL_0633 | -
R08774 | S-adenosyl-L-homocysteine + 2-Polyprenyl-3-methyl-6-methoxy-1,4-benzoquinone <-> S-adenosyl-L-methionine + 2-Polyprenyl-6-methoxy-1,4-benzoquinone | intracellular | 2.1.1.201 | MUL_0660 | -
methyltransferase | H(+) + S-adenosyl-L-homocysteine + 2-Octaprenyl-3-methyl-6-methoxy-1,4-benzoquinone <-> S-adenosyl-L-methionine + 6-methoxy-2-octaprenyl-1,4-benzoquinone | intracellular | 2.1.1.163, 2.1.1.201 | MUL_0660 | -
chorismate hydroxymutase | chorismate(2-) <-> isochorismate(2-) | intracellular | 5.4.4.2, 5.4.99.6 | MUL_2537 or MUL_3648 or MetaCyc_GCUY_2688_MONOMER | -
L-tyrosine:2-oxoglutarate aminotransferase | 2-oxoglutarate + L-tyrosine zwitterion <-> 3-(4-hydroxyphenyl)pyruvate + L-glutamate | intracellular | 2.6.1.1, 2.6.1.5, 2.6.1.57, 2.6.1.9 | MUL_1321 or MUL_1573 or MUL_4407 | -
1,4-dihydroxy-2-naphthoyl-CoA hydrolase | H2O + 1,4-dihydroxy-2-naphthoyl-CoA(4-) <-> H(+) + CoA + 1,4-dihydroxy-2-naphthoate | intracellular | 3.1.2.28 | - | -